Lysine biosynthesis - Citrifermentans bemidjiense
KEGG pathway gbm00300
Organism: Citrifermentans bemidjiense (Prokaryotes > Bacteria > Thermodesulfobacteriota > Citrifermentans)
Genes are placed on KEGG's reference pathway by orthology. The organism may not use every step.
Class: Metabolism > Amino acid metabolism

## Lysine biosynthesis, DAP aminotransferase pathway, aspartate => lysine (module M00527, complete in this genome)
1) L-Aspartate => 4-Phospho-L-aspartate. ATP + L-Aspartate <=> ADP + 4-Phospho-L-aspartate (R00480, EC 2.7.2.4). Catalysed by aspartate kinase: Gbem_1264.
2) 4-Phospho-L-aspartate => L-Aspartate 4-semialdehyde. L-Aspartate 4-semialdehyde + Orthophosphate + NADP+ <=> 4-Phospho-L-aspartate + NADPH + H+ (R02291, EC 1.2.1.11). Catalysed by aspartate-semialdehyde dehydrogenase: asd-2 (Gbem_0909), asd-1 (Gbem_0910).
3) L-Aspartate 4-semialdehyde => (2S,4S)-4-Hydroxy-2,3,4,5-tetrahydrodipicolinate. L-Aspartate 4-semialdehyde + Pyruvate <=> (2S,4S)-4-Hydroxy-2,3,4,5-tetrahydrodipicolinate + H2O (R10147, EC 4.3.3.7). Catalysed by 4-hydroxy-tetrahydrodipicolinate synthase: dapA (Gbem_4054).
4) (2S,4S)-4-Hydroxy-2,3,4,5-tetrahydrodipicolinate => 2,3,4,5-Tetrahydrodipicolinate. 2,3,4,5-Tetrahydrodipicolinate + NAD+ + H2O <=> (2S,4S)-4-Hydroxy-2,3,4,5-tetrahydrodipicolinate + NADH + H+ (R04198, EC 1.17.1.8). Catalysed by 4-hydroxy-tetrahydrodipicolinate reductase: dapB (Gbem_4053). Alternatively: 2,3,4,5-Tetrahydrodipicolinate + NADP+ + H2O <=> (2S,4S)-4-Hydroxy-2,3,4,5-tetrahydrodipicolinate + NADPH + H+ (R04199, EC 1.17.1.8). Catalysed by 4-hydroxy-tetrahydrodipicolinate reductase: dapB.
5) 2,3,4,5-Tetrahydrodipicolinate <=> LL-2,6-Diaminoheptanedioate. LL-2,6-Diaminoheptanedioate + 2-Oxoglutarate <=> 2,3,4,5-Tetrahydrodipicolinate + L-Glutamate + H2O (R07613, EC 2.6.1.83). Catalysed by LL-diaminopimelate aminotransferase: dapL (Gbem_4052).
6) LL-2,6-Diaminoheptanedioate <=> meso-2,6-Diaminoheptanedioate (R02735, EC 5.1.1.7). Catalysed by diaminopimelate epimerase: dapF (Gbem_0358).
7) meso-2,6-Diaminoheptanedioate => L-Lysine. meso-2,6-Diaminoheptanedioate <=> L-Lysine + CO2 (R00451, EC 4.1.1.20). Catalysed by diaminopimelate decarboxylase: tabA (Gbem_2859), lysA (Gbem_4055).

## Further reactions
N-Succinyl-2-L-amino-6-oxoheptanedioate <=> N-Succinyl-LL-2,6-diaminoheptanedioate. N-Succinyl-LL-2,6-diaminoheptanedioate + 2-Oxoglutarate <=> N-Succinyl-2-L-amino-6-oxoheptanedioate + L-Glutamate (R04475, EC 2.6.1.17). Catalysed by acetylornithine/N-succinyldiaminopimelate aminotransferase: argD (Gbem_3636).
meso-2,6-Diaminoheptanedioate => UDP-N-acetylmuramoyl-L-alanyl-gamma-D-glutamyl-meso-2,6-diaminopimelate. ATP + UDP-N-acetylmuramoyl-L-alanyl-D-glutamate + meso-2,6-Diaminoheptanedioate <=> ADP + Orthophosphate + UDP-N-acetylmuramoyl-L-alanyl-gamma-D-glutamyl-meso-2,6-diaminopimelate (R02788, EC 6.3.2.13). Catalysed by UDP-N-acetylmuramoyl-L-alanyl-D-glutamate--2,6-diaminopimelate ligase: murE (Gbem_0486).
UDP-N-acetylmuramoyl-L-alanyl-gamma-D-glutamyl-meso-2,6-diaminopimelate => UDP-N-acetylmuramoyl-L-alanyl-D-glutamyl-6-carboxy-L-lysyl-D-alanyl-D-alanine. ATP + UDP-N-acetylmuramoyl-L-alanyl-gamma-D-glutamyl-meso-2,6-diaminopimelate + D-Alanyl-D-alanine <=> ADP + Orthophosphate + UDP-N-acetylmuramoyl-L-alanyl-D-glutamyl-6-carboxy-L-lysyl-D-alanyl-D-alanine (R04617, EC 6.3.2.10). Catalysed by UDP-N-acetylmuramoyl-tripeptide--D-alanyl-D-alanine ligase: murF (Gbem_0487).
L-Homoserine <=> L-Aspartate 4-semialdehyde. L-Homoserine + NAD+ <=> L-Aspartate 4-semialdehyde + NADH + H+ (R01773, EC 1.1.1.3). Catalysed by homoserine dehydrogenase: hom (Gbem_3019).
L-Homoserine <=> L-Aspartate 4-semialdehyde. L-Homoserine + NADP+ <=> L-Aspartate 4-semialdehyde + NADPH + H+ (R01775, EC 1.1.1.3). Catalysed by homoserine dehydrogenase: hom.

## Compounds on the reference map, across all species
Acetyl-CoA; 2-Oxoglutarate; L-Lysine; L-Aspartate; L-Homoserine; 2-Oxoadipate; L-Aspartate 4-semialdehyde; N6-(L-1,3-Dicarboxypropyl)-L-lysine; LL-2,6-Diaminoheptanedioate; meso-2,6-Diaminoheptanedioate; L-2-Aminoadipate; (R)-2-Hydroxybutane-1,2,4-tricarboxylate; 4-Phospho-L-aspartate; L-2-Amino-6-oxoheptanedioate; 2,3,4,5-Tetrahydrodipicolinate; (Z)-But-1-ene-1,2,4-tricarboxylate; L-2-Aminoadipate 6-semialdehyde; N6-Acetyl-LL-2,6-diaminoheptanedioate; N-Succinyl-LL-2,6-diaminoheptanedioate; N-Succinyl-2-L-amino-6-oxoheptanedioate; UDP-N-acetylmuramoyl-L-alanyl-gamma-D-glutamyl-meso-2,6-diaminopimelate; UDP-N-acetylmuramoyl-L-alanyl-D-glutamyl-6-carboxy-L-lysyl-D-alanyl-D-alanine; alpha-Aminoadipoyl-S-acyl enzyme; N-Acetyl-L-2-amino-6-oxopimelate; L-2-Aminoadipate adenylate; Homoisocitrate; L-Pyrrolysine; LysW-gamma-L-alpha-aminoadipate; LysW-gamma-L-alpha-aminoadipyl 6-phosphate; LysW-gamma-L-alpha-aminoadipate 6-semialdehyde; LysW-gamma-L-lysine; (2S,4S)-4-Hydroxy-2,3,4,5-tetrahydrodipicolinate; (2R,3R)-3-Methylornithine; (2R,3R)-3-Methylornithinyl-N6-lysine; (2R,3R)-3-Methylglutamyl-5-semialdehyde-N6-lysine

## Modules complete in this genome
Lysine biosynthesis, DAP aminotransferase pathway, aspartate => lysine (M00527)

## Related pathways
Glycolysis / Gluconeogenesis; Citrate cycle (TCA cycle); Alanine, aspartate and glutamate metabolism; Glycine, serine and threonine metabolism; Lysine degradation; Peptidoglycan biosynthesis; Pyruvate metabolism
